EMBL GEMs Luteimonas tolerans UM1: 4 hydroxyphenylacetate catabolism
Organism: Luteimonas tolerans UM1
6 reactions and 3 genes.
The model file names no subsystems; reactions are grouped by the subsystem or pathway that their identifiers have in BiGG, VMH, KEGG or MetaCyc, so a group may be only a fragment of its pathway.

- Flavin adenine dinucleotide reduced + O2 + 4-Hydroxyphenylacetate → Flavin adenine dinucleotide oxidized + H2O + 3-4-Dihydroxyphenylacetate in the cytosol. 4 hydroxyphenylacetate 3 monooxygenase FADH2 (EC 1.14.14.9), encoded by WP_076587465.1.
- O2 + 3-4-Dihydroxyphenylacetate → H+ + 2-Hydroxy-5-carboxymethylmuconate-Semialdehyde in the cytosol. 3 4 dihydroxyphenylacetate 2 3 dioxygenase (EC 1.13.11.15), no gene assigned.
- H2O + Nicotinamide adenine dinucleotide + 2-Hydroxy-5-carboxymethylmuconate-Semialdehyde → 2 H+ + Nicotinamide adenine dinucleotide - reduced + 5-Carboxymethyl-2-hydroxymuconate in the cytosol. 4 carboxy 2 hydroxymuconate 6 semialdehyde dehydrogenase (EC 1.2.1.60), encoded by WP_076587789.1.
- H+ + 5-Carboxy-2-oxohept-3-enedioate → CO2 + 2-Hydroxyhepta-2-4-dienedioate in the cytosol. 5 carboxy 2 oxohept 3 enedioate decarboxylation, encoded by WP_076587008.1.
- H2O + 2-Hydroxyhepta-2-4-dienedioate → 4-Hydroxy-2-ketopimelate in the cytosol. 2hh24dd hydratase, no gene assigned.
- 4-Hydroxy-2-ketopimelate → Pyruvate + Succinic semialdehyde in the cytosol. 4h2kpi Lyase (EC 4.1.2.52), no gene assigned.